Organism: Mohoua ochrocephala. Proteins placed by automatic annotation (unreviewed entries).

Other members. Genes: Nae1 (MOHOCH_R10703, A0A7K7X4R2), Uba3 (MOHOCH_R08884, A0A7K7X7C0)

Pathway: protein neddylation (protein modification) in Mohoua ochrocephala.
